Organism: Chenopodium quinoa
Source: MapMan bin assignment (PLAZA 5.0)

Genes assigned to this bin (3):
- AUR62020560
- AUR62020564
- LOC110705399 (uncharacterized protein At4g33100-like)

MapMan bin: Lipid metabolism > glycerolipid biosynthesis > phosphatidylethanolamine > mitochondrial phosphatidylserine decarboxylation pathway > phosphatidylserine-transfer-dependent route > UPS2-Mdm35 phospholipid transfer complex > component Mdm35
Identifier: 5.2.4.3.1.1.2
Parent bin: Lipid metabolism > glycerolipid biosynthesis > phosphatidylethanolamine > mitochondrial phosphatidylserine decarboxylation pathway > phosphatidylserine-transfer-dependent route > UPS2-Mdm35 phospholipid transfer complex
